Butanoate metabolism in Streptomyces clavuligerus F613 1
Subsystem of EMBL GEMs Streptomyces clavuligerus F613 1, a genome-scale metabolic model of Streptomyces clavuligerus F613 1. It holds 3 reactions and 6 genes.
The model file names no subsystems; reactions are grouped by the subsystem or pathway that their identifiers have in BiGG, VMH, KEGG or MetaCyc, so a group may be only a fragment of its pathway.

reaction | equation | compartment | EC | gene rule | PMID
ACTD: Acetoin dehydrogenase | Nicotinamide adenine dinucleotide + R Acetoin => H+ + Nicotinamide adenine dinucleotide - reduced + Diacetyl | cytosol | 1.1.1.303 | CRV15_RS33310 [WP_003953023_1] | -
ACTDa: Acetoin dehydrogenase | Nicotinamide adenine dinucleotide phosphate + R Acetoin => H+ + Nicotinamide adenine dinucleotide phosphate - reduced + Diacetyl | cytosol | - | CRV15_RS33310 [WP_003953023_1] | -
HCO3E: HCO3 equilibration reaction | CO2 + H2O <=> H+ + Bicarbonate | cytosol | 4.2.1.1 | CRV15_RS33040 [WP_003952967_1] or CRV15_RS31485 [WP_003953248_1] or CRV15_RS03575 [WP_003954460_1] or CRV15_RS27690 [WP_003959256_1] or CRV15_RS15725 [WP_003960911_1] (can also be spontaneous) | -

Genes: CRV15_RS33310, CRV15_RS33040, CRV15_RS31485, CRV15_RS03575, CRV15_RS27690, CRV15_RS15725